Pyridoxal 5'-phosphate salvage in Cellulophaga fucicola

Class: Cofactor metabolism. Proteins placed by automatic annotation (unreviewed entries).

Sub-pathway: pyridoxal 5'-phosphate from pyridoxine 5'-phosphate
Step 1 of 1: pyridoxal 5'-phosphate synthase (EC 1.4.3.5). Genes: pdxH (SAMN05660313_00038, A0A1K1LSR3)
  pyridoxine 5'-phosphate + O2 = pyridoxal 5'-phosphate + H2O2 [RHEA:15149]
  pyridoxamine 5'-phosphate + O2 + H2O = pyridoxal 5'-phosphate + H2O2 + NH4(+) [RHEA:15817]
